# Cell wall organisation > cutin and suberin > cuticular lipid formation > very-long-chain fatty acyl omega-hydroxylase (CYP86B)

Organism: Oryza alta
Source: MapMan bin assignment (PLAZA 5.0)

Genes assigned to this bin (2):
- GWHGAZTO009105
- GWHGAZTO061441

Identifier: 21.9.1.3
Parent bin: Cell wall organisation > cutin and suberin > cuticular lipid formation
